Transport, Outer Membrane Porin in Spiroplasma eriocheiris DSM 21848
Subsystem of EMBL GEMs Spiroplasma eriocheiris DSM 21848, a genome-scale metabolic model of Spiroplasma eriocheiris DSM 21848. It holds 10 reactions.
The model file names no subsystems; reactions are grouped by the subsystem or pathway that their identifiers have in BiGG, VMH, KEGG or MetaCyc, so a group may be only a fragment of its pathway.

reaction | equation | compartment | EC | gene rule | PMID
ACMUMtex: N-acetylmuramate transport via diffusion (extracellular to periplasm) | N-Acetylmuramate [extracellular space] -> N-Acetylmuramate [periplasm] | several | - | - | -
AIRStex: Aminoimidazole riboside transport via diffusion extracellular to periplasm | Aminoimidazole-riboside [extracellular space] <-> Aminoimidazole-riboside [periplasm] | several | - | - | -
ASCBtex: L-ascorbate transport via diffusion (extracellular to periplasm) | L-Ascorbate [extracellular space] <-> L-Ascorbate [periplasm] | several | - | - | -
FE2tex: Iron (II) transport via diffusion (extracellular to periplasm) | Fe2+ [extracellular space] <-> Fe2+ [periplasm] | several | - | - | -
FE3tex: Iron (III) transport via diffusion (extracellular to periplasm) | Fe3+ [extracellular space] <-> Fe3+ [periplasm] | several | - | - | -
G3PEtex: Glycero-3-phosphoethanolamine transport via diffusion (extracellular to periplasm) | Sn-Glycero-3-phosphoethanolamine [extracellular space] <-> Sn-Glycero-3-phosphoethanolamine [periplasm] | several | - | - | -
H2Otex: H2O transport via diffusion (extracellular to periplasm) | H2O [extracellular space] <-> H2O [periplasm] | several | - | none (spontaneous) | -
MG2tex: Magnesium (Mg+2) transport via diffusion (extracellular to periplasm) | Magnesium [extracellular space] <-> Magnesium [periplasm] | several | - | - | -
NH4tex: Ammonia transport via diffusion (extracellular to periplasm) | Ammonium [extracellular space] <-> Ammonium [periplasm] | several | - | none (spontaneous) | -
PROGLYtex: L-Prolinylglycine transport via diffusion (extracellular to periplasm) | L-Prolinylglycine [extracellular space] <-> L-Prolinylglycine [periplasm] | several | - | - | -